L-tryptophan biosynthesis in Brevibacillus laterosporus LMG 15441

Class: Amino-acid biosynthesis. Proteins placed by automatic annotation (unreviewed entries).

Sub-pathway: L-tryptophan from chorismate
Step 1 of 5: anthranilate synthase (EC 4.1.3.27). Genes: trpE (BRLA_c019220, A0A075R502)
  chorismate + L-glutamine = anthranilate + pyruvate + L-glutamate + H(+) [RHEA:21732]
Step 2 of 5: anthranilate phosphoribosyltransferase (EC 2.4.2.18). Genes: trpD (BRLA_c019230, A0A075R310)
  N-(5-phospho-beta-D-ribosyl)anthranilate + diphosphate = 5-phospho-alpha-D-ribose 1-diphosphate + anthranilate [RHEA:11768]
Step 3 of 5: phosphoribosylanthranilate isomerase (EC 5.3.1.24). Genes: trpF (BRLA_c019250, A0A075R466)
  N-(5-phospho-beta-D-ribosyl)anthranilate = 1-(2-carboxyphenylamino)-1-deoxy-D-ribulose 5-phosphate [RHEA:21540]
Step 4 of 5: indole-3-glycerol-phosphate synthase (EC 4.1.1.48). Genes: trpC (BRLA_c019240, A0A075R9N4)
  1-(2-carboxyphenylamino)-1-deoxy-D-ribulose 5-phosphate + H(+) = (1S,2R)-1-C-(indol-3-yl)glycerol 3-phosphate + CO2 + H2O [RHEA:23476]
Step 5 of 5: tryptophan synthase (EC 4.2.1.20). Genes: trpB (BRLA_c019260, A0A075R0Z7), trpA (BRLA_c019270, A0A075R512)
  (1S,2R)-1-C-(indol-3-yl)glycerol 3-phosphate + L-serine = D-glyceraldehyde 3-phosphate + L-tryptophan + H2O [RHEA:10532]
